L-proline degradation into L-glutamate in Burkholderia plantarii

Class: Amino-acid degradation. Proteins placed by automatic annotation (unreviewed entries).

Sub-pathway: L-glutamate from L-proline
Step 2 of 2: L-glutamate gamma-semialdehyde dehydrogenase (EC 1.2.1.88); proline dehydrogenase (EC 1.5.5.2). Genes: putA (BGL_1c00780, A0A0B6RGZ1)
  L-glutamate 5-semialdehyde + NAD(+) + H2O = L-glutamate + NADH + 2 H(+) [RHEA:30235]
  L-proline + a quinone = (S)-1-pyrroline-5-carboxylate + a quinol + H(+) [RHEA:23784]
